Path2Models BMID000000141466: Pyruvate metabolism
Organism: Pediculus humanus subsp. corporis
28 reactions and 30 genes.
The model assigns no subsystems; reactions are grouped by the KEGG pathway of their KEGG reaction, so a group may be only a fragment of its pathway. Arrows are two-way because the pipeline did not curate directions.

1. Succinate:ubiquinone oxidoreductase, EC 1.3.5.1
   succinate(2-) + Ubiquinone <=> Ubiquinol + fumarate(2-)  (intracellular)
   Genes: Phum_PHUM459220 or Phum_PHUM517040 or Phum_PHUM530140 or Phum_PHUM612230

2. (S)-malate hydro-lyase (fumarate-forming), EC 4.2.1.2
   H2O + fumarate(2-) <=> (S)-malate  (intracellular)
   Genes: Phum_PHUM229900

3. (S)-malate:NAD+ oxidoreductase, EC 1.1.1.299, 1.1.1.37, 1.1.1.38
   H(+) + NADH(2-) + oxaloacetate <=> NAD(+) + (S)-malate  (intracellular)
   Genes: Phum_PHUM154200 or Phum_PHUM590780

4. (S)-Lactate:oxaloacetate oxidoreductase, EC 1.1.99.7
   pyruvate + (S)-malate <=> (S)-lactate + oxaloacetate  (intracellular)
   Genes: Phum_PHUM581610

5. (S)-Lactate:NAD+ oxidoreductase, EC 1.1.1.27
   H(+) + NADH(2-) + pyruvate <=> (S)-lactate + NAD(+)  (intracellular)
   Genes: Phum_PHUM581610

6. (S)-Lactate:ferricytochrome-c 2-oxidoreductase, EC 1.1.2.3
   2 H(+) + pyruvate + 2 ferrocytochrome c <=> (S)-lactate + 2 ferricytochrome c  (intracellular)
   Genes: Phum_PHUM581610

7. Acetaldehyde:NAD+ oxidoreductase, EC 1.17.1.4, 1.2.1.18, 1.2.1.19, 1.2.1.21, 1.2.1.22, 1.2.1.24, 1.2.1.28, 1.2.1.3, 1.2.1.31, 1.2.1.32, 1.2.1.36, 1.2.1.39, 1.2.1.41, 1.2.1.46, 1.2.1.47, 1.2.1.48, 1.2.1.5, 1.2.1.69, 1.2.1.8, 1.5.1.12
   H2O + acetaldehyde + NAD(+) <=> 2 H(+) + NADH(2-) + acetate  (intracellular)
   Genes: Phum_PHUM222120 or Phum_PHUM233600 or Phum_PHUM307790

8. Acetaldehyde:NADP+ oxidoreductase, EC 1.2.1.3, 1.2.1.4, 1.2.1.5
   H2O + NADP(+) + acetaldehyde <=> 2 H(+) + acetate + NADPH  (intracellular)
   Genes: Phum_PHUM222120 or Phum_PHUM233600 or Phum_PHUM307790

9. Acetyl phosphate phosphohydrolase, EC 3.6.1.7
   H2O + acetyl phosphate(2-) <=> H(+) + acetate + phosphate  (intracellular)
   Genes: Phum_PHUM256360 or Phum_PHUM473470

10. enzyme N6-(dihydrolipoyl)lysine:NAD+ oxidoreductase, EC 1.8.1.4
   H(+) + NADH(2-) + Enzyme N6-(lipoyl)lysine <=> dihydrolipoylprotein + NAD(+)  (intracellular)
   Genes: Phum_PHUM336850 or Phum_PHUM514810 or Phum_PHUM601630

11. acetyl-CoA:enzyme N6-(dihydrolipoyl)lysine S-acetyltransferase, EC 2.3.1.12
   dihydrolipoylprotein + acetyl-CoA(4-) <=> CoA + [Dihydrolipoyllysine-residue acetyltransferase] S-acetyldihydrolipoyllysine  (intracellular)
   Genes: Phum_PHUM042350

12. R03270, EC 1.2.4.1
   H(+) + [Dihydrolipoyllysine-residue acetyltransferase] S-acetyldihydrolipoyllysine + Thiamine diphosphate <=> 2-Hydroxyethyl-ThPP + Enzyme N6-(lipoyl)lysine  (intracellular)
   Genes: Phum_PHUM009780 or Phum_PHUM029050

13. pyruvate:thiamin diphosphate acetaldehydetransferase (decarboxylating), EC 1.2.4.1, 2.2.1.6, 4.1.1.1
   H(+) + H(+) + pyruvate + Thiamine diphosphate <=> CO(2) + 2-Hydroxyethyl-ThPP  (intracellular)
   Genes: Phum_PHUM009780 or Phum_PHUM029050

14. GTP:oxaloacetate carboxy-lyase (adding GTP;phosphoenolpyruvate-forming), EC 4.1.1.32
   H(+) + oxaloacetate + GTP <=> CO(2) + GDP(2-) + phosphoenolpyruvate  (intracellular)
   Genes: Phum_PHUM368600

15. ITP:oxaloacetate carboxy-lyase (adding ITP; phosphoenolpyruvate-forming), EC 4.1.1.32, 4.1.1.49
   H(+) + CO(2) + phosphoenolpyruvate + IDP <=> ITP(3-) + oxaloacetate  (intracellular)
   Genes: Phum_PHUM368600

16. Pyruvate:carbon-dioxide ligase (ADP-forming), EC 6.4.1.1
   pyruvate + ATP + bicarbonate <=> H(+) + oxaloacetate + ADP + phosphate  (intracellular)
   Genes: Phum_PHUM604790

17. ATP:oxaloacetate carboxy-lyase (transphosphorylating;phosphoenolpyruvate-forming), EC 4.1.1.49
   CO(2) + ADP + phosphoenolpyruvate <=> ATP + oxaloacetate  (intracellular)
   Genes: Phum_PHUM368600

18. phosphate:oxaloacetate carboxy-lyase (adding phosphate;phosphoenolpyruvate-forming), EC 4.1.1.31
   H(+) + oxaloacetate + phosphate <=> CO(2) + H2O + phosphoenolpyruvate  (intracellular)
   Genes: Phum_PHUM368600

19. pyruvate:ferredoxin 2-oxidoreductase (CoA-acetylating), EC 1.2.7.-, 1.2.7.1
   H(+) + CO(2) + reduced ferredoxin + acetyl-CoA(4-) <=> CoA + oxidized ferredoxin + pyruvate  (intracellular)
   Genes: Phum_PHUM009780 or Phum_PHUM029050 or Phum_PHUM042350 or Phum_PHUM336850

20. ATP:pyruvate 2-O-phosphotransferase, EC 2.7.1.40
   pyruvate + ATP <=> H(+) + ADP + phosphoenolpyruvate  (intracellular)
   Genes: Phum_PHUM522260 or Phum_PHUM002520 or Phum_PHUM126160 or Phum_PHUM280220

21. NTP:pyruvate O2-phosphotransferase, EC 2.7.1.40
   pyruvate + ribonucleoside triphosphate <=> ribonucleoside diphosphate + phosphoenolpyruvate  (intracellular)
   Genes: Phum_PHUM522260

22. ATP:pyruvate,water phosphotransferase, EC 2.7.9.2
   H2O + pyruvate + ATP <=> 2 H(+) + AMP + phosphoenolpyruvate + phosphate  (intracellular)
   Genes: Phum_PHUM522260

23. Acetyl-CoA:formate C-acetyltransferase, EC 1.97.1.4, 2.3.1.54
   CoA + pyruvate <=> acetyl-CoA(4-) + formate  (intracellular)
   Genes: Phum_PHUM009780 or Phum_PHUM029050 or Phum_PHUM042350 or Phum_PHUM336850

24. Acetyl-CoA:acetyl-CoA C-acetyltransferase, EC 2.3.1.16, 2.3.1.9
   CoA + acetoacetyl-CoA(4-) <=> 2 acetyl-CoA(4-)  (intracellular)
   Genes: Phum_PHUM080110 or Phum_PHUM491240

25. Acetyl-CoA:carbon-dioxide ligase (ADP-forming), EC 6.4.1.2
   H(+) + malonyl-CoA(5-) + ADP + phosphate <=> acetyl-CoA(4-) + ATP + bicarbonate  (intracellular)
   Genes: Phum_PHUM424350

26. oxaloacetate carboxy-lyase (pyruvate-forming), EC 1.1.1.38, 1.1.1.40, 4.1.1.-, 4.1.1.3
   H(+) + oxaloacetate <=> CO(2) + pyruvate  (intracellular)
   Genes: Phum_PHUM604790

27. (R)-Lactaldehyde:NAD+ oxidoreductase, EC 1.1.1.21, 1.1.1.78, 1.1.1.79
   H(+) + NADH(2-) + methylglyoxal <=> NAD(+) + (R)-lactaldehyde  (intracellular)
   Genes: Phum_PHUM330670

28. (R)-S-Lactoylglutathione hydrolase, EC 3.1.2.6
   H(+) + (R)-lactate + glutathione <=> (R)-S-lactoylglutathionate(1-) + H2O  (intracellular)
   Genes: Phum_PHUM379610

Genes: Phum_PHUM222120, Phum_PHUM233600, Phum_PHUM307790, Phum_PHUM009780, Phum_PHUM029050, Phum_PHUM042350, Phum_PHUM581610, Phum_PHUM522260, Phum_PHUM002520, Phum_PHUM126160, Phum_PHUM280220, Phum_PHUM336850, Phum_PHUM514810, Phum_PHUM601630, Phum_PHUM368600, Phum_PHUM459220, Phum_PHUM517040, Phum_PHUM530140, Phum_PHUM612230, Phum_PHUM229900, Phum_PHUM154200, Phum_PHUM590780, Phum_PHUM604790, Phum_PHUM080110, Phum_PHUM491240, Phum_PHUM379610, Phum_PHUM424350, Phum_PHUM330670, Phum_PHUM256360, Phum_PHUM473470